L-isoleucine biosynthesis I (from threonine) in Microchloropsis gaditana
Subsystem of 16bestgem Nannochloropsis gaditana, a genome-scale metabolic model of Microchloropsis gaditana. It holds 6 reactions and 10 genes.

1. branched-chain-amino-acid aminotransferase (BRANCHED-CHAINAMINOTRANSFERILEU-RXN)
   L-isoleucine + 2-oxoglutarate ⇌ L-glutamate + (3S)-3-methyl-2-oxopentanoate  (cytosol)
   Genes: (Naga_100516g1) or (Naga_100158g12)

2. RXN-15121
   (2Z)-2-aminobut-2-enoate → 2-iminobutanoate  (cytosol)

3. RXN-15123
   2-iminobutanoate + H2O + H+ → 2-oxobutanoate + ammonium  (cytosol)
   Genes: Naga_100086g9

4. 2-aceto-2-hydroxy-butyrate synthase (ACETOOHBUTSYN-RXN)
   H+ + pyruvate + 2-oxobutanoate → (S)-2-aceto-2-hydroxybutanoate + CO2  (cytosol)
   Genes: (ilvB [Naga_1Chloroplast14]) or (Naga_100060g17) or (Naga_100054g26)

5. ketol-acid reductoisomerase (2-Acetolactate) (ACETOOHBUTREDUCTOISOM-RXN)
   H+ + (S)-2-aceto-2-hydroxybutanoate + NADPH → (R)-2,3-dihydroxy-3-methylpentanoate + NADP+  (cytosol)
   Genes: (Naga_100208g4) or (Naga_100003g79)

6. 2,3-Dihydroxy-3-methylvalerate dehydratase (DIHYDROXYMETVALDEHYDRAT-RXN)
   (R)-2,3-dihydroxy-3-methylpentanoate → (3S)-3-methyl-2-oxopentanoate + H2O  (cytosol)
   Genes: (Naga_100014g23 and Naga_101158g1) or (Naga_100014g23) or (Naga_101158g1)